Organism: Aspergillus hiratsukae. Proteins placed by automatic annotation (unreviewed entries).

Sub-pathway: (R)-pantoate from 3-methyl-2-oxobutanoate
Step 1 of 2: 3-methyl-2-oxobutanoate hydroxymethyltransferase (EC 2.1.2.11). Genes: CNMCM5793_007317 (A0A8H6P5Y1)
  (6R)-5,10-methylene-5,6,7,8-tetrahydrofolate + 3-methyl-2-oxobutanoate + H2O = 2-dehydropantoate + (6S)-5,6,7,8-tetrahydrofolate [RHEA:11824]

Sub-pathway: (R)-pantothenate from (R)-pantoate and beta-alanine
Step 1 of 1: pantoate--beta-alanine ligase (AMP-forming) (EC 6.3.2.1). Genes: CNMCM5793_005408 (A0A8H6P4W5)
  (R)-pantoate + beta-alanine + ATP = (R)-pantothenate + AMP + diphosphate + H(+) [RHEA:10912]

Pathway: (R)-pantothenate biosynthesis (cofactor biosynthesis) in Aspergillus hiratsukae.
